Protein biosynthesis > translation elongation > eEF1 aminoacyl-tRNA binding factor activity > eEF1B eEF1A-GDP-recycling complex > component eEF1B-beta/-delta
Chenopodium quinoa, MapMan bin assignment (MapMan store resource 546)

Identifier: 17.4.1.2.1
Parent bin: Protein biosynthesis > translation elongation > eEF1 aminoacyl-tRNA binding factor activity > eEF1B eEF1A-GDP-recycling complex

Genes assigned to this bin (4):
aur62000243-ra aur62042038-ra aur62033079-ra aur62006589-ra
